Pathway: Glycosphingolipid biosynthesis - ganglio series - Balearica regulorum gibbericeps (East African grey crowned-crane)
KEGG pathway breg00604
Organism: Balearica regulorum gibbericeps (East African grey crowned-crane) (Eukaryotes > Animals > Birds > other Neoaves)
Derived from the reference map by orthology, which does not show that the pathway is active here.
Only part of this genome's gene assignments is listed here.
Class: Metabolism > Glycan biosynthesis and metabolism

Glycosphingolipid biosynthesis, ganglio series, LacCer => GT3 (module M00069, complete in this genome)
1. Lactosylceramide => GM3. CMP-N-acetylneuraminate + Lactosylceramide <=> CMP + GM3 (R05937, EC 2.4.3.9). Catalysed by lactosylceramide alpha-2,3-sialyltransferase (sialyltransferase 9): ST3GAL5 (104642809).
2. GM3 => GD3. Reaction R05940.
3. GD3 => GT3. CMP-N-acetylneuraminate + GD3 <=> CMP + GT3 (R05947, EC 2.4.3.8). Catalysed by alpha-N-acetyl-neuraminate alpha-2,8-sialyltransferase (sialyltransferase 8E): ST8SIA5 (104643479).

Further reactions
Asialo-GM1 => GM1b. CMP-N-acetylneuraminate + Asialo-GM1 <=> CMP + GM1b (R05957, EC 2.4.3.2). Catalysed by beta-galactoside alpha-2,3-sialyltransferase (sialyltransferase 4A): ST3GAL1 (104629386).
GM1b => GD1c. CMP-N-acetylneuraminate + GM1b <=> CMP + GD1c (R05958). Catalysed by alpha-N-acetyl-neuraminate alpha-2,8-sialyltransferase (sialyltransferase 8E): ST8SIA5.
GM1b => GD1a. CMP-N-acetylneuraminate + GM1b <=> CMP + GD1a (R05959, EC 2.4.3.7). Catalysed by N-acetylgalactosaminide alpha-2,6-sialyltransferase (sialyltransferase 7C): ST6GALNAC3 (104634845); N-acetylgalactosaminide alpha-2,6-sialyltransferase (sialyltransferase 7D): ST6GALNAC4 (104638001); N-acetylgalactosaminide alpha-2,6-sialyltransferase (sialyltransferase 7E): ST6GALNAC5 (104636245).
GM1 => GD1a. CMP-N-acetylneuraminate + GM1 <=> CMP + GD1a (R05942, EC 2.4.3.2). Catalysed by beta-galactoside alpha-2,3-sialyltransferase (sialyltransferase 4A): ST3GAL1.
GD1a => GT1a. CMP-N-acetylneuraminate + GD1a <=> CMP + GT1a (R05943, EC 2.4.3.-). Catalysed by alpha-N-acetyl-neuraminate alpha-2,8-sialyltransferase (sialyltransferase 8E): ST8SIA5.
GM1 => GM2. GM1 + H2O <=> GM2 + D-Galactose (R06010, EC 3.2.1.23). Catalysed by beta-galactosidase: GLB1 (104640927).
GM2 => GM3. GM2 + H2O <=> GM3 + N-Acetyl-D-galactosamine (R06004, EC 3.2.1.52). Catalysed by hexosaminidase: HEXA (104629546), HEXB (104629826).
GD1b => GT1b. CMP-N-acetylneuraminate + GD1b <=> CMP + GT1b (R05949, EC 2.4.3.2). Catalysed by beta-galactoside alpha-2,3-sialyltransferase (sialyltransferase 4A): ST3GAL1.
GT1b => GQ1b. CMP-N-acetylneuraminate + GT1b <=> CMP + GQ1b (R05950, EC 2.4.99.-). Catalysed by alpha-N-acetyl-neuraminate alpha-2,8-sialyltransferase (sialyltransferase 8E): ST8SIA5.

Other genes on the map
SLC33A1 (104630207): MFS transporter, PAT family, solute carrier family 33 (acetyl-CoA transportor), member 1 [K03372; EC 2.3.1.-]

Modules complete in this genome
Glycosphingolipid biosynthesis, ganglio series, LacCer => GT3 (M00069)
